A KEGG organism pathway
Organism: Serratia odorifera (Prokaryotes > Bacteria > Enterobacteria > Serratia)
Projected from a reference pathway through KEGG orthologs, so not all of it need apply to this organism.

[Reactions]
L-Glutamate => L-Glutamyl 5-phosphate. ATP + L-Glutamate <=> ADP + L-Glutamyl 5-phosphate (R00239, EC 2.7.2.11). Catalysed by glutamate 5-kinase: proB (NCTC11214_00530).
L-Glutamyl 5-phosphate => L-Glutamate 5-semialdehyde. L-Glutamate 5-semialdehyde + Orthophosphate + NADP+ <=> L-Glutamyl 5-phosphate + NADPH + H+ (R03313, EC 1.2.1.41). Catalysed by glutamate-5-semialdehyde dehydrogenase: proA (NCTC11214_00529).

Name of this pathway: Carbapenem biosynthesis - Serratia odorifera
KEGG pathway sof00332
Class: Metabolism > Biosynthesis of other secondary metabolites
